NAD(+) biosynthesis in Thermomonas haemolytica

Class: Cofactor biosynthesis. Proteins placed by automatic annotation (unreviewed entries).

Sub-pathway: quinolinate from L-kynurenine
Step 1 of 3: kynurenine 3-monooxygenase (EC 1.14.13.9). Genes: kmo (EDC34_10616, A0A4R3N555)
  L-kynurenine + NADPH + O2 + H(+) = 3-hydroxy-L-kynurenine + NADP(+) + H2O [RHEA:20545]
Step 2 of 3: kynureninase (EC 3.7.1.3). Genes: kynU (EDC34_10617, A0A4R3N4C4)
  3-hydroxy-L-kynurenine + H2O = 3-hydroxyanthranilate + L-alanine + H(+) [RHEA:25143]
  L-kynurenine + H2O = anthranilate + L-alanine + H(+) [RHEA:16813]
Step 3 of 3: 3-hydroxyanthranilate 3,4-dioxygenase (EC 1.13.11.6). Genes: nbaC (EDC34_104153, A0A4R3N5X1)
  3-hydroxyanthranilate + O2 = (2Z,4Z)-2-amino-3-carboxymuconate 6-semialdehyde [RHEA:17953]

Sub-pathway: nicotinate D-ribonucleotide from quinolinate
Step 1 of 1: nicotinate-nucleotide diphosphorylase (carboxylating) (EC 2.4.2.19). Genes: EDC34_10472 (A0A4R3N5B4)
  nicotinate beta-D-ribonucleotide + CO2 + diphosphate = quinolinate + 5-phospho-alpha-D-ribose 1-diphosphate + 2 H(+) [RHEA:12733]

Sub-pathway: deamido-NAD(+) from nicotinate D-ribonucleotide
Step 1 of 1: nicotinate-nucleotide adenylyltransferase (EC 2.7.7.18). Genes: nadD (EDC34_101446, A0A4R3NFV1)
  nicotinate beta-D-ribonucleotide + ATP + H(+) = deamido-NAD(+) + diphosphate [RHEA:22860]

Sub-pathway: NAD(+) from deamido-NAD(+) (L-Gln route)
Step 1 of 1: NAD(+) synthase (glutamine-hydrolyzing) (EC 6.3.5.1). Genes: nadE (EDC34_10384, A0A4R3N6M0)
  deamido-NAD(+) + L-glutamine + ATP + H2O = L-glutamate + AMP + diphosphate + NAD(+) + H(+) [RHEA:24384]
